Malonyl-CoA biosynthesis in Thermocrinis albus DSM 14484

Class: Lipid metabolism. Proteins placed by automatic annotation (unreviewed entries).

Sub-pathway: malonyl-CoA from acetyl-CoA
Step 1 of 1: acetyl-CoA carboxytransferase (EC 2.1.3.15). Genes: accD (Thal_1525, D3SN24), accA (Thal_0345, D3SP93)
  N(6)-carboxybiotinyl-L-lysyl-[protein] + acetyl-CoA = N(6)-biotinyl-L-lysyl-[protein] + malonyl-CoA [RHEA:54728]
